# Rsa1.0_00384.1_g00006.1 targets

Organism: Raphanus sativus
Source: PlantRegMap
Method: promoter motif matches that lie in conserved elements or pass the FunTFBS conservation filter

Targets with a functional binding site (FunTFBS) (114):
Rsa1.0_02671.1_g00001.1, Rsa1.0_01238.1_g00005.1, Rsa1.0_00741.1_g00005.1, Rsa1.0_00387.1_g00002.1, Rsa1.0_00271.1_g00022.1, Rsa1.0_00196.1_g00009.1, Rsa1.0_02036.1_g00003.1, Rsa1.0_00182.1_g00016.1, Rsa1.0_12992.1_g00001.1, Rsa1.0_01440.1_g00002.1, Rsa1.0_00379.1_g00017.1, Rsa1.0_00005.1_g00026.1, Rsa1.0_02281.1_g00004.1, Rsa1.0_01857.1_g00008.1, Rsa1.0_02034.1_g00005.1, Rsa1.0_00196.1_g00008.1, Rsa1.0_02327.1_g00003.1, Rsa1.0_02843.1_g00003.1, Rsa1.0_00905.1_g00007.1, Rsa1.0_00476.1_g00041.1, Rsa1.0_00070.1_g00034.1, Rsa1.0_00706.1_g00020.1, Rsa1.0_00566.1_g00014.1, Rsa1.0_02212.1_g00007.1, Rsa1.0_06561.1_g00001.1,
Rsa1.0_02409.1_g00002.1, Rsa1.0_02727.1_g00001.1, Rsa1.0_04222.1_g00003.1, Rsa1.0_02000.1_g00004.1, Rsa1.0_01491.1_g00005.1, Rsa1.0_00497.1_g00012.1, Rsa1.0_00067.1_g00029.1, Rsa1.0_04279.1_g00001.1, Rsa1.0_00847.1_g00001.1, Rsa1.0_00714.1_g00002.1, Rsa1.0_01712.1_g00005.1, Rsa1.0_00014.1_g00044.1, Rsa1.0_02469.1_g00001.1, Rsa1.0_03037.1_g00004.1, Rsa1.0_00301.1_g00051.1, Rsa1.0_03044.1_g00001.1, Rsa1.0_00075.1_g00006.1, Rsa1.0_02000.1_g00005.1, Rsa1.0_00706.1_g00019.1, Rsa1.0_00911.1_g00006.1, Rsa1.0_00413.1_g00021.1, Rsa1.0_00068.1_g00006.1, Rsa1.0_04848.1_g00001.1, Rsa1.0_05600.1_g00001.1, Rsa1.0_00065.1_g00076.1,
Rsa1.0_01959.1_g00004.1, Rsa1.0_01023.1_g00002.1, Rsa1.0_03113.1_g00003.1, Rsa1.0_04925.1_g00003.1, Rsa1.0_00816.1_g00024.1, Rsa1.0_00130.1_g00003.1, Rsa1.0_04674.1_g00002.1, Rsa1.0_01023.1_g00003.1, Rsa1.0_01850.1_g00003.1, Rsa1.0_03460.1_g00001.1, Rsa1.0_01544.1_g00010.1, Rsa1.0_01451.1_g00007.1, Rsa1.0_03834.1_g00004.1, Rsa1.0_01422.1_g00008.1, Rsa1.0_00096.1_g00034.1, Rsa1.0_00070.1_g00033.1, Rsa1.0_00611.1_g00004.1, Rsa1.0_01422.1_g00009.1, Rsa1.0_02350.1_g00004.1, Rsa1.0_02247.1_g00009.1, Rsa1.0_00285.1_g00019.1, Rsa1.0_02034.1_g00006.1, Rsa1.0_00237.1_g00012.1, Rsa1.0_00335.1_g00023.1, Rsa1.0_01482.1_g00003.1,
Rsa1.0_00427.1_g00011.1, Rsa1.0_00283.1_g00005.1, Rsa1.0_00163.1_g00007.1, Rsa1.0_00058.1_g00020.1, Rsa1.0_05676.1_g00002.1, Rsa1.0_03591.1_g00001.1, Rsa1.0_00002.1_g00034.1, Rsa1.0_03191.1_g00009.1, Rsa1.0_00096.1_g00035.1, Rsa1.0_00816.1_g00014.1, Rsa1.0_00298.1_g00019.1, Rsa1.0_01717.1_g00001.1, Rsa1.0_00354.1_g00013.1, Rsa1.0_00371.1_g00016.1, Rsa1.0_00385.1_g00005.1, Rsa1.0_00741.1_g00006.1, Rsa1.0_00265.1_g00024.1, Rsa1.0_04332.1_g00005.1, Rsa1.0_00469.1_g00008.1, Rsa1.0_01850.1_g00002.1, Rsa1.0_00711.1_g00013.1, Rsa1.0_00127.1_g00025.1, Rsa1.0_01157.1_g00006.1, Rsa1.0_00012.1_g00023.1, Rsa1.0_00123.1_g00019.1,
Rsa1.0_02028.1_g00007.1, Rsa1.0_00075.1_g00007.1, Rsa1.0_00070.1_g00015.1, Rsa1.0_03191.1_g00010.1, Rsa1.0_04026.1_g00004.1, Rsa1.0_01648.1_g00005.1, Rsa1.0_00816.1_g00036.1, Rsa1.0_00323.1_g00004.1, Rsa1.0_00356.1_g00006.1, Rsa1.0_00903.1_g00007.1, Rsa1.0_01771.1_g00005.1, Rsa1.0_00425.1_g00004.1, Rsa1.0_04396.1_g00005.1, Rsa1.0_02931.1_g00004.1

Targets with a motif in a conserved element (653):
Rsa1.0_00001.1_g00022.1, Rsa1.0_00001.1_g00067.1, Rsa1.0_00001.1_g00069.1, Rsa1.0_00002.1_g00049.1, Rsa1.0_00002.1_g00100.1, Rsa1.0_00005.1_g00015.1, Rsa1.0_00006.1_g00043.1, Rsa1.0_00006.1_g00054.1, Rsa1.0_00006.1_g00062.1, Rsa1.0_00009.1_g00031.1, Rsa1.0_00013.1_g00031.1, Rsa1.0_00014.1_g00021.1, Rsa1.0_00015.1_g00091.1, Rsa1.0_00016.1_g00080.1, Rsa1.0_00016.1_g00089.1, Rsa1.0_00017.1_g00116.1, Rsa1.0_00018.1_g00034.1, Rsa1.0_00024.1_g00021.1, Rsa1.0_00024.1_g00022.1, Rsa1.0_00025.1_g00003.1, Rsa1.0_00025.1_g00030.1, Rsa1.0_00026.1_g00020.1, Rsa1.0_00030.1_g00031.1, Rsa1.0_00030.1_g00034.1, Rsa1.0_00030.1_g00043.1,
Rsa1.0_00032.1_g00031.1, Rsa1.0_00032.1_g00032.1, Rsa1.0_00034.1_g00011.1, Rsa1.0_00034.1_g00020.1, Rsa1.0_00037.1_g00002.1, Rsa1.0_00038.1_g00034.1, Rsa1.0_00039.1_g00036.1, Rsa1.0_00039.1_g00049.1, Rsa1.0_00040.1_g00023.1, Rsa1.0_00040.1_g00024.1, Rsa1.0_00044.1_g00060.1, Rsa1.0_00045.1_g00058.1, Rsa1.0_00047.1_g00027.1, Rsa1.0_00050.1_g00007.1, Rsa1.0_00050.1_g00029.1, Rsa1.0_00052.1_g00017.1, Rsa1.0_00053.1_g00013.1, Rsa1.0_00055.1_g00006.1, Rsa1.0_00055.1_g00007.1, Rsa1.0_00055.1_g00019.1, Rsa1.0_00055.1_g00031.1, Rsa1.0_00055.1_g00048.1, Rsa1.0_00056.1_g00001.1, Rsa1.0_00056.1_g00009.1, Rsa1.0_00056.1_g00014.1,
Rsa1.0_00056.1_g00069.1, Rsa1.0_00058.1_g00019.1, Rsa1.0_00064.1_g00005.1, Rsa1.0_00064.1_g00019.1, Rsa1.0_00064.1_g00036.1, Rsa1.0_00064.1_g00040.1, Rsa1.0_00065.1_g00009.1, Rsa1.0_00065.1_g00011.1, Rsa1.0_00065.1_g00034.1, Rsa1.0_00067.1_g00028.1, Rsa1.0_00067.1_g00052.1, Rsa1.0_00068.1_g00013.1, Rsa1.0_00069.1_g00038.1, Rsa1.0_00070.1_g00021.1, Rsa1.0_00071.1_g00028.1, Rsa1.0_00073.1_g00010.1, Rsa1.0_00077.1_g00012.1, Rsa1.0_00077.1_g00026.1, Rsa1.0_00078.1_g00008.1, Rsa1.0_00078.1_g00028.1, Rsa1.0_00087.1_g00026.1, Rsa1.0_00087.1_g00027.1, Rsa1.0_00087.1_g00028.1, Rsa1.0_00087.1_g00069.1, Rsa1.0_00087.1_g00112.1,
Rsa1.0_00089.1_g00032.1, Rsa1.0_00092.1_g00008.1, Rsa1.0_00092.1_g00034.1, Rsa1.0_00092.1_g00035.1, Rsa1.0_00095.1_g00008.1, Rsa1.0_00095.1_g00014.1, Rsa1.0_00096.1_g00028.1, Rsa1.0_00098.1_g00021.1, Rsa1.0_00098.1_g00034.1, Rsa1.0_00100.1_g00030.1, Rsa1.0_00100.1_g00033.1, Rsa1.0_00101.1_g00036.1, Rsa1.0_00101.1_g00043.1, Rsa1.0_00107.1_g00054.1, Rsa1.0_00107.1_g00059.1, Rsa1.0_00108.1_g00077.1, Rsa1.0_00108.1_g00078.1, Rsa1.0_00112.1_g00003.1, Rsa1.0_00113.1_g00001.1, Rsa1.0_00116.1_g00003.1, Rsa1.0_00116.1_g00031.1, Rsa1.0_00122.1_g00025.1, Rsa1.0_00127.1_g00033.1, Rsa1.0_00128.1_g00010.1, Rsa1.0_00128.1_g00045.1,
Rsa1.0_00128.1_g00046.1, Rsa1.0_00129.1_g00023.1, Rsa1.0_00131.1_g00051.1, Rsa1.0_00134.1_g00038.1, Rsa1.0_00136.1_g00018.1, Rsa1.0_00137.1_g00017.1, Rsa1.0_00144.1_g00002.1, Rsa1.0_00146.1_g00003.1, Rsa1.0_00146.1_g00013.1, Rsa1.0_00150.1_g00021.1, Rsa1.0_00150.1_g00022.1, Rsa1.0_00150.1_g00024.1, Rsa1.0_00157.1_g00031.1, Rsa1.0_00168.1_g00023.1, Rsa1.0_00171.1_g00018.1, Rsa1.0_00175.1_g00003.1, Rsa1.0_00178.1_g00007.1, Rsa1.0_00178.1_g00009.1, Rsa1.0_00178.1_g00011.1, Rsa1.0_00178.1_g00012.1, Rsa1.0_00179.1_g00011.1, Rsa1.0_00179.1_g00015.1, Rsa1.0_00179.1_g00017.1, Rsa1.0_00179.1_g00062.1, Rsa1.0_00181.1_g00028.1,
Rsa1.0_00188.1_g00007.1, Rsa1.0_00190.1_g00027.1, Rsa1.0_00190.1_g00045.1, Rsa1.0_00192.1_g00036.1, Rsa1.0_00192.1_g00037.1, Rsa1.0_00194.1_g00003.1, Rsa1.0_00194.1_g00008.1, Rsa1.0_00196.1_g00020.1, Rsa1.0_00197.1_g00017.1, Rsa1.0_00197.1_g00025.1, Rsa1.0_00198.1_g00027.1, Rsa1.0_00198.1_g00028.1, Rsa1.0_00198.1_g00038.1, Rsa1.0_00198.1_g00039.1, Rsa1.0_00199.1_g00033.1, Rsa1.0_00203.1_g00002.1, Rsa1.0_00204.1_g00013.1, Rsa1.0_00204.1_g00018.1, Rsa1.0_00204.1_g00027.1, Rsa1.0_00204.1_g00028.1, Rsa1.0_00207.1_g00010.1, Rsa1.0_00210.1_g00006.1, Rsa1.0_00211.1_g00028.1, Rsa1.0_00214.1_g00009.1, Rsa1.0_00215.1_g00015.1,
Rsa1.0_00216.1_g00005.1, Rsa1.0_00217.1_g00011.1, Rsa1.0_00218.1_g00025.1, Rsa1.0_00221.1_g00009.1, Rsa1.0_00223.1_g00012.1, Rsa1.0_00235.1_g00003.1, Rsa1.0_00237.1_g00001.1, Rsa1.0_00237.1_g00002.1, Rsa1.0_00239.1_g00008.1, Rsa1.0_00246.1_g00004.1, Rsa1.0_00246.1_g00020.1, Rsa1.0_00247.1_g00013.1, Rsa1.0_00250.1_g00021.1, Rsa1.0_00251.1_g00009.1, Rsa1.0_00251.1_g00010.1, Rsa1.0_00253.1_g00026.1, Rsa1.0_00266.1_g00003.1, Rsa1.0_00269.1_g00009.1, Rsa1.0_00271.1_g00021.1, Rsa1.0_00282.1_g00019.1, Rsa1.0_00284.1_g00015.1, Rsa1.0_00288.1_g00020.1, Rsa1.0_00288.1_g00021.1, Rsa1.0_00294.1_g00017.1, Rsa1.0_00301.1_g00056.1,
Rsa1.0_00302.1_g00010.1, Rsa1.0_00302.1_g00018.1, Rsa1.0_00302.1_g00020.1, Rsa1.0_00302.1_g00021.1, Rsa1.0_00305.1_g00004.1, Rsa1.0_00310.1_g00013.1, Rsa1.0_00313.1_g00003.1, Rsa1.0_00314.1_g00011.1, Rsa1.0_00320.1_g00006.1, Rsa1.0_00321.1_g00013.1, Rsa1.0_00321.1_g00014.1, Rsa1.0_00322.1_g00005.1, Rsa1.0_00332.1_g00009.1, Rsa1.0_00336.1_g00018.1, Rsa1.0_00339.1_g00007.1, Rsa1.0_00341.1_g00011.1, Rsa1.0_00344.1_g00019.1, Rsa1.0_00345.1_g00003.1, Rsa1.0_00346.1_g00011.1, Rsa1.0_00354.1_g00011.1, Rsa1.0_00357.1_g00002.1, Rsa1.0_00359.1_g00003.1, Rsa1.0_00360.1_g00018.1, Rsa1.0_00362.1_g00019.1, Rsa1.0_00363.1_g00002.1,
Rsa1.0_00373.1_g00005.1, Rsa1.0_00380.1_g00008.1, Rsa1.0_00382.1_g00010.1, Rsa1.0_00383.1_g00013.1, Rsa1.0_00383.1_g00026.1, Rsa1.0_00385.1_g00004.1, Rsa1.0_00386.1_g00009.1, Rsa1.0_00387.1_g00004.1, Rsa1.0_00387.1_g00019.1, Rsa1.0_00393.1_g00004.1, Rsa1.0_00394.1_g00023.1, Rsa1.0_00394.1_g00025.1, Rsa1.0_00394.1_g00026.1, Rsa1.0_00402.1_g00004.1, Rsa1.0_00402.1_g00005.1, Rsa1.0_00404.1_g00005.1, Rsa1.0_00414.1_g00025.1, Rsa1.0_00415.1_g00012.1, Rsa1.0_00416.1_g00020.1, Rsa1.0_00419.1_g00021.1, Rsa1.0_00421.1_g00014.1, Rsa1.0_00423.1_g00005.1, Rsa1.0_00428.1_g00005.1, Rsa1.0_00430.1_g00005.1, Rsa1.0_00434.1_g00017.1,
Rsa1.0_00437.1_g00003.1, Rsa1.0_00437.1_g00007.1, Rsa1.0_00448.1_g00007.1, Rsa1.0_00451.1_g00020.1, Rsa1.0_00451.1_g00031.1, Rsa1.0_00453.1_g00013.1, Rsa1.0_00457.1_g00032.1, Rsa1.0_00457.1_g00037.1, Rsa1.0_00458.1_g00010.1, Rsa1.0_00464.1_g00016.1, Rsa1.0_00467.1_g00005.1, Rsa1.0_00468.1_g00002.1, Rsa1.0_00470.1_g00014.1, Rsa1.0_00470.1_g00015.1, Rsa1.0_00472.1_g00015.1, Rsa1.0_00472.1_g00016.1, Rsa1.0_00485.1_g00012.1, Rsa1.0_00506.1_g00003.1, Rsa1.0_00507.1_g00008.1, Rsa1.0_00507.1_g00009.1, Rsa1.0_00512.1_g00005.1, Rsa1.0_00512.1_g00016.1, Rsa1.0_00514.1_g00001.1, Rsa1.0_00518.1_g00014.1, Rsa1.0_00519.1_g00007.1,
Rsa1.0_00520.1_g00001.1, Rsa1.0_00522.1_g00019.1, Rsa1.0_00524.1_g00003.1, Rsa1.0_00525.1_g00002.1, Rsa1.0_00525.1_g00017.1, Rsa1.0_00526.1_g00011.1, Rsa1.0_00526.1_g00015.1, Rsa1.0_00526.1_g00016.1, Rsa1.0_00542.1_g00006.1, Rsa1.0_00542.1_g00007.1, Rsa1.0_00543.1_g00013.1, Rsa1.0_00543.1_g00014.1, Rsa1.0_00546.1_g00019.1, Rsa1.0_00546.1_g00020.1, Rsa1.0_00550.1_g00014.1, Rsa1.0_00556.1_g00013.1, Rsa1.0_00567.1_g00008.1, Rsa1.0_00582.1_g00017.1, Rsa1.0_00591.1_g00004.1, Rsa1.0_00592.1_g00004.1, Rsa1.0_00595.1_g00018.1, Rsa1.0_00596.1_g00017.1, Rsa1.0_00600.1_g00006.1, Rsa1.0_00604.1_g00009.1, Rsa1.0_00604.1_g00010.1,
Rsa1.0_00620.1_g00014.1, Rsa1.0_00623.1_g00020.1, Rsa1.0_00624.1_g00004.1, Rsa1.0_00628.1_g00025.1, Rsa1.0_00630.1_g00010.1, Rsa1.0_00641.1_g00007.1, Rsa1.0_00642.1_g00017.1, Rsa1.0_00642.1_g00018.1, Rsa1.0_00642.1_g00023.1, Rsa1.0_00645.1_g00015.1, Rsa1.0_00650.1_g00005.1, Rsa1.0_00658.1_g00004.1, Rsa1.0_00658.1_g00006.1, Rsa1.0_00664.1_g00012.1, Rsa1.0_00673.1_g00012.1, Rsa1.0_00678.1_g00014.1, Rsa1.0_00682.1_g00005.1, Rsa1.0_00682.1_g00006.1, Rsa1.0_00688.1_g00010.1, Rsa1.0_00689.1_g00006.1, Rsa1.0_00690.1_g00002.1, Rsa1.0_00699.1_g00001.1, Rsa1.0_00705.1_g00003.1, Rsa1.0_00728.1_g00007.1, Rsa1.0_00728.1_g00010.1,
Rsa1.0_00732.1_g00014.1, Rsa1.0_00739.1_g00002.1, Rsa1.0_00744.1_g00009.1, Rsa1.0_00744.1_g00010.1, Rsa1.0_00753.1_g00006.1, Rsa1.0_00761.1_g00002.1, Rsa1.0_00779.1_g00003.1, Rsa1.0_00788.1_g00012.1, Rsa1.0_00821.1_g00002.1, Rsa1.0_00821.1_g00003.1, Rsa1.0_00823.1_g00002.1, Rsa1.0_00825.1_g00004.1, Rsa1.0_00825.1_g00005.1, Rsa1.0_00826.1_g00014.1, Rsa1.0_00826.1_g00015.1, Rsa1.0_00833.1_g00001.1, Rsa1.0_00837.1_g00011.1, Rsa1.0_00852.1_g00005.1, Rsa1.0_00853.1_g00001.1, Rsa1.0_00863.1_g00008.1, Rsa1.0_00864.1_g00010.1, Rsa1.0_00866.1_g00007.1, Rsa1.0_00866.1_g00011.1, Rsa1.0_00877.1_g00005.1, Rsa1.0_00890.1_g00018.1,
Rsa1.0_00896.1_g00003.1, Rsa1.0_00899.1_g00007.1, Rsa1.0_00907.1_g00001.1, Rsa1.0_00911.1_g00004.1, Rsa1.0_00915.1_g00011.1, Rsa1.0_00920.1_g00012.1, Rsa1.0_00920.1_g00017.1, Rsa1.0_00938.1_g00003.1, Rsa1.0_00939.1_g00006.1, Rsa1.0_00940.1_g00002.1, Rsa1.0_00944.1_g00001.1, Rsa1.0_00948.1_g00007.1, Rsa1.0_00961.1_g00006.1, Rsa1.0_00964.1_g00014.1, Rsa1.0_00976.1_g00010.1, Rsa1.0_00979.1_g00007.1, Rsa1.0_00980.1_g00013.1, Rsa1.0_01022.1_g00009.1, Rsa1.0_01023.1_g00001.1, Rsa1.0_01026.1_g00009.1, Rsa1.0_01039.1_g00011.1, Rsa1.0_01043.1_g00011.1, Rsa1.0_01043.1_g00012.1, Rsa1.0_01073.1_g00006.1, Rsa1.0_01076.1_g00009.1,
Rsa1.0_01079.1_g00003.1, Rsa1.0_01081.1_g00002.1, Rsa1.0_01081.1_g00003.1, Rsa1.0_01087.1_g00002.1, Rsa1.0_01088.1_g00007.1, Rsa1.0_01100.1_g00001.1, Rsa1.0_01100.1_g00002.1, Rsa1.0_01104.1_g00023.1, Rsa1.0_01105.1_g00010.1, Rsa1.0_01112.1_g00002.1, Rsa1.0_01126.1_g00009.1, Rsa1.0_01130.1_g00004.1, Rsa1.0_01130.1_g00007.1, Rsa1.0_01133.1_g00001.1, Rsa1.0_01148.1_g00011.1, Rsa1.0_01149.1_g00013.1, Rsa1.0_01156.1_g00008.1, Rsa1.0_01157.1_g00008.1, Rsa1.0_01182.1_g00013.1, Rsa1.0_01182.1_g00014.1, Rsa1.0_01182.1_g00022.1, Rsa1.0_01185.1_g00012.1, Rsa1.0_01207.1_g00005.1, Rsa1.0_01218.1_g00003.1, Rsa1.0_01232.1_g00007.1,
Rsa1.0_01237.1_g00004.1, Rsa1.0_01244.1_g00005.1, Rsa1.0_01263.1_g00006.1, Rsa1.0_01278.1_g00008.1, Rsa1.0_01281.1_g00003.1, Rsa1.0_01292.1_g00004.1, Rsa1.0_01293.1_g00001.1, Rsa1.0_01295.1_g00010.1, Rsa1.0_01308.1_g00008.1, Rsa1.0_01308.1_g00009.1, Rsa1.0_01313.1_g00001.1, Rsa1.0_01313.1_g00002.1, Rsa1.0_01331.1_g00003.1, Rsa1.0_01336.1_g00004.1, Rsa1.0_01337.1_g00003.1, Rsa1.0_01357.1_g00009.1, Rsa1.0_01357.1_g00010.1, Rsa1.0_01363.1_g00008.1, Rsa1.0_01390.1_g00004.1, Rsa1.0_01396.1_g00003.1, Rsa1.0_01404.1_g00003.1, Rsa1.0_01411.1_g00005.1, Rsa1.0_01412.1_g00004.1, Rsa1.0_01418.1_g00003.1, Rsa1.0_01422.1_g00004.1,
Rsa1.0_01440.1_g00009.1, Rsa1.0_01441.1_g00005.1, Rsa1.0_01452.1_g00010.1, Rsa1.0_01461.1_g00005.1, Rsa1.0_01476.1_g00013.1, Rsa1.0_01481.1_g00007.1, Rsa1.0_01484.1_g00009.1, Rsa1.0_01485.1_g00008.1, Rsa1.0_01488.1_g00009.1, Rsa1.0_01489.1_g00008.1, Rsa1.0_01492.1_g00008.1, Rsa1.0_01495.1_g00006.1, Rsa1.0_01495.1_g00007.1, Rsa1.0_01505.1_g00001.1, Rsa1.0_01521.1_g00015.1, Rsa1.0_01521.1_g00016.1, Rsa1.0_01527.1_g00003.1, Rsa1.0_01546.1_g00007.1, Rsa1.0_01569.1_g00001.1, Rsa1.0_01573.1_g00002.1, Rsa1.0_01579.1_g00005.1, Rsa1.0_01602.1_g00009.1, Rsa1.0_01643.1_g00008.1, Rsa1.0_01646.1_g00004.1, Rsa1.0_01647.1_g00007.1,
Rsa1.0_01651.1_g00007.1, Rsa1.0_01656.1_g00003.1, Rsa1.0_01662.1_g00007.1, Rsa1.0_01670.1_g00005.1, Rsa1.0_01700.1_g00006.1, Rsa1.0_01701.1_g00004.1, Rsa1.0_01722.1_g00006.1, Rsa1.0_01729.1_g00014.1, Rsa1.0_01749.1_g00006.1, Rsa1.0_01763.1_g00005.1, Rsa1.0_01777.1_g00004.1, Rsa1.0_01788.1_g00005.1, Rsa1.0_01791.1_g00005.1, Rsa1.0_01798.1_g00004.1, Rsa1.0_01827.1_g00005.1, Rsa1.0_01838.1_g00007.1, Rsa1.0_01853.1_g00003.1, Rsa1.0_01865.1_g00004.1, Rsa1.0_01865.1_g00005.1, Rsa1.0_01867.1_g00005.1, Rsa1.0_01875.1_g00005.1, Rsa1.0_01876.1_g00004.1, Rsa1.0_01895.1_g00004.1, Rsa1.0_01899.1_g00006.1, Rsa1.0_01926.1_g00003.1,
Rsa1.0_01926.1_g00004.1, Rsa1.0_01931.1_g00004.1, Rsa1.0_01941.1_g00006.1, Rsa1.0_01949.1_g00001.1, Rsa1.0_01951.1_g00006.1, Rsa1.0_01964.1_g00001.1, Rsa1.0_01966.1_g00008.1, Rsa1.0_01966.1_g00009.1, Rsa1.0_01976.1_g00006.1, Rsa1.0_01981.1_g00005.1, Rsa1.0_01992.1_g00005.1, Rsa1.0_01998.1_g00004.1, Rsa1.0_02027.1_g00003.1, Rsa1.0_02043.1_g00009.1, Rsa1.0_02043.1_g00012.1, Rsa1.0_02068.1_g00011.1, Rsa1.0_02100.1_g00008.1, Rsa1.0_02130.1_g00002.1, Rsa1.0_02144.1_g00004.1, Rsa1.0_02168.1_g00001.1, Rsa1.0_02170.1_g00008.1, Rsa1.0_02173.1_g00001.1, Rsa1.0_02185.1_g00003.1, Rsa1.0_02194.1_g00004.1, Rsa1.0_02199.1_g00004.1,
Rsa1.0_02209.1_g00005.1, Rsa1.0_02210.1_g00002.1, Rsa1.0_02213.1_g00004.1, Rsa1.0_02220.1_g00003.1, Rsa1.0_02226.1_g00002.1, Rsa1.0_02244.1_g00001.1, Rsa1.0_02268.1_g00002.1, Rsa1.0_02272.1_g00001.1, Rsa1.0_02302.1_g00002.1, Rsa1.0_02313.1_g00001.1, Rsa1.0_02320.1_g00002.1, Rsa1.0_02329.1_g00003.1, Rsa1.0_02365.1_g00009.1, Rsa1.0_02371.1_g00003.1, Rsa1.0_02377.1_g00003.1, Rsa1.0_02400.1_g00005.1, Rsa1.0_02407.1_g00004.1, Rsa1.0_02428.1_g00002.1, Rsa1.0_02473.1_g00002.1, Rsa1.0_02477.1_g00003.1, Rsa1.0_02505.1_g00006.1, Rsa1.0_02505.1_g00007.1, Rsa1.0_02506.1_g00007.1, Rsa1.0_02544.1_g00008.1, Rsa1.0_02561.1_g00006.1,
Rsa1.0_02588.1_g00002.1, Rsa1.0_02588.1_g00003.1, Rsa1.0_02588.1_g00009.1, Rsa1.0_02592.1_g00001.1, Rsa1.0_02593.1_g00007.1, Rsa1.0_02596.1_g00004.1, Rsa1.0_02601.1_g00001.1, Rsa1.0_02663.1_g00005.1, Rsa1.0_02670.1_g00001.1, Rsa1.0_02672.1_g00003.1, Rsa1.0_02698.1_g00007.1, Rsa1.0_02729.1_g00002.1, Rsa1.0_02730.1_g00001.1, Rsa1.0_02772.1_g00003.1, Rsa1.0_02772.1_g00004.1, Rsa1.0_02783.1_g00002.1, Rsa1.0_02786.1_g00003.1, Rsa1.0_02786.1_g00004.1, Rsa1.0_02798.1_g00005.1, Rsa1.0_02806.1_g00002.1, Rsa1.0_02808.1_g00003.1, Rsa1.0_02823.1_g00001.1, Rsa1.0_02840.1_g00002.1, Rsa1.0_02872.1_g00004.1, Rsa1.0_02896.1_g00004.1,
Rsa1.0_02896.1_g00005.1, Rsa1.0_02910.1_g00005.1, Rsa1.0_02922.1_g00001.1, Rsa1.0_02944.1_g00002.1, Rsa1.0_02975.1_g00005.1, Rsa1.0_02991.1_g00004.1, Rsa1.0_03015.1_g00002.1, Rsa1.0_03019.1_g00002.1, Rsa1.0_03028.1_g00002.1, Rsa1.0_03105.1_g00002.1, Rsa1.0_03125.1_g00007.1, Rsa1.0_03138.1_g00004.1, Rsa1.0_03155.1_g00002.1, Rsa1.0_03158.1_g00003.1, Rsa1.0_03181.1_g00001.1, Rsa1.0_03190.1_g00004.1, Rsa1.0_03249.1_g00007.1, Rsa1.0_03271.1_g00003.1, Rsa1.0_03292.1_g00002.1, Rsa1.0_03294.1_g00006.1, Rsa1.0_03315.1_g00002.1, Rsa1.0_03319.1_g00002.1, Rsa1.0_03378.1_g00005.1, Rsa1.0_03381.1_g00004.1, Rsa1.0_03391.1_g00003.1,
Rsa1.0_03410.1_g00004.1, Rsa1.0_03413.1_g00003.1, Rsa1.0_03499.1_g00001.1, Rsa1.0_03513.1_g00002.1, Rsa1.0_03521.1_g00009.1, Rsa1.0_03572.1_g00003.1, Rsa1.0_03572.1_g00005.1, Rsa1.0_03601.1_g00004.1, Rsa1.0_03606.1_g00002.1, Rsa1.0_03634.1_g00009.1, Rsa1.0_03636.1_g00003.1, Rsa1.0_03761.1_g00001.1, Rsa1.0_03774.1_g00004.1, Rsa1.0_03774.1_g00005.1, Rsa1.0_03775.1_g00002.1, Rsa1.0_03779.1_g00001.1, Rsa1.0_03831.1_g00003.1, Rsa1.0_03842.1_g00003.1, Rsa1.0_03849.1_g00002.1, Rsa1.0_03892.1_g00001.1, Rsa1.0_03892.1_g00002.1, Rsa1.0_03948.1_g00001.1, Rsa1.0_03953.1_g00003.1, Rsa1.0_04005.1_g00005.1, Rsa1.0_04081.1_g00003.1,
Rsa1.0_04107.1_g00001.1, Rsa1.0_04116.1_g00004.1, Rsa1.0_04134.1_g00001.1, Rsa1.0_04134.1_g00002.1, Rsa1.0_04140.1_g00003.1, Rsa1.0_04216.1_g00001.1, Rsa1.0_04216.1_g00002.1, Rsa1.0_04218.1_g00008.1, Rsa1.0_04236.1_g00004.1, Rsa1.0_04238.1_g00003.1, Rsa1.0_04242.1_g00002.1, Rsa1.0_04266.1_g00002.1, Rsa1.0_04299.1_g00003.1, Rsa1.0_04310.1_g00004.1, Rsa1.0_04369.1_g00004.1, Rsa1.0_04375.1_g00003.1, Rsa1.0_04379.1_g00003.1, Rsa1.0_04395.1_g00002.1, Rsa1.0_04395.1_g00003.1, Rsa1.0_04398.1_g00001.1, Rsa1.0_04399.1_g00003.1, Rsa1.0_04477.1_g00006.1, Rsa1.0_04552.1_g00001.1, Rsa1.0_04573.1_g00004.1, Rsa1.0_04592.1_g00001.1,
Rsa1.0_04643.1_g00002.1, Rsa1.0_04662.1_g00001.1, Rsa1.0_04662.1_g00004.1, Rsa1.0_04776.1_g00003.1, Rsa1.0_04819.1_g00001.1, Rsa1.0_04846.1_g00003.1, Rsa1.0_04846.1_g00004.1, Rsa1.0_04859.1_g00001.1, Rsa1.0_04894.1_g00003.1, Rsa1.0_04894.1_g00004.1, Rsa1.0_04937.1_g00003.1, Rsa1.0_04944.1_g00001.1, Rsa1.0_04973.1_g00003.1, Rsa1.0_05015.1_g00001.1, Rsa1.0_05043.1_g00002.1, Rsa1.0_05049.1_g00002.1, Rsa1.0_05051.1_g00002.1, Rsa1.0_05081.1_g00002.1, Rsa1.0_05081.1_g00003.1, Rsa1.0_05106.1_g00002.1, Rsa1.0_05217.1_g00001.1, Rsa1.0_05305.1_g00003.1, Rsa1.0_05491.1_g00001.1, Rsa1.0_05501.1_g00002.1, Rsa1.0_05522.1_g00001.1,
Rsa1.0_05661.1_g00003.1, Rsa1.0_05661.1_g00004.1, Rsa1.0_05699.1_g00001.1, Rsa1.0_05769.1_g00001.1, Rsa1.0_05785.1_g00001.1, Rsa1.0_05804.1_g00003.1, Rsa1.0_05884.1_g00002.1, Rsa1.0_05884.1_g00003.1, Rsa1.0_05934.1_g00001.1, Rsa1.0_05955.1_g00003.1, Rsa1.0_05974.1_g00002.1, Rsa1.0_06019.1_g00003.1, Rsa1.0_06092.1_g00004.1, Rsa1.0_06124.1_g00001.1, Rsa1.0_06165.1_g00004.1, Rsa1.0_06271.1_g00001.1, Rsa1.0_06408.1_g00002.1, Rsa1.0_06489.1_g00002.1, Rsa1.0_06549.1_g00001.1, Rsa1.0_06599.1_g00001.1, Rsa1.0_06721.1_g00001.1, Rsa1.0_06803.1_g00003.1, Rsa1.0_06807.1_g00001.1, Rsa1.0_06807.1_g00002.1, Rsa1.0_06865.1_g00002.1,
Rsa1.0_06965.1_g00003.1, Rsa1.0_07008.1_g00001.1, Rsa1.0_07996.1_g00002.1
